One subsystem of EMBL GEMs Halomonas anticariensis FP35 DSM 16096, a genome-scale metabolic model of Halomonas anticariensis FP35 DSM 16096: 11 reactions and 15 genes.
The model file names no subsystems; reactions are grouped by the subsystem or pathway that their identifiers have in BiGG, VMH, KEGG or MetaCyc, so a group may be only a fragment of its pathway.

- L-Alanine ⇌ D-Alanine in the cytosol. Alanine racemase (EC 5.1.1.1), encoded by WP_016417892.1.
- D-Alanine + Flavin adenine dinucleotide oxidized + H2O → Flavin adenine dinucleotide reduced + Ammonium + Pyruvate in the cytosol. D-Amino acid dehydrogenase (EC 1.4.99.1), encoded by WP_016414810.1 or WP_016415739.1.
- 2-Oxoglutarate + L-Alanine ⇌ L-Glutamate + Pyruvate in the cytosol. L-alanine transaminase (EC 2.6.1.2), encoded by WP_016416440.1 or WP_016419053.1.
- 2-Oxoglutarate + L-Aspartate ⇌ L-Glutamate + Oxaloacetate in the cytosol. Aspartate transaminase (EC 2.6.1.1), encoded by WP_016415735.1 or WP_016416440.1 or WP_016416546.1 or WP_016417696.1 or WP_016419053.1.
- L-Alanine + Oxaloacetate ⇌ L-Aspartate + Pyruvate in the cytosol. E L-alanine-alpha-keto acid aminotransferase (EC 2.6.1.12), encoded by WP_016416626.1.
- L-Aspartate + ATP + L-Glutamine + H2O → AMP + L-Asparagine + L-Glutamate + H+ + Diphosphate in the cytosol. Asparagine synthase (glutamine-hydrolysing) (EC 6.3.5.4), encoded by WP_016414973.1 or WP_016415660.1.
- L-Asparagine + H2O → L-Aspartate + Ammonium in the cytosol. L-asparaginase (EC 3.5.1.38), encoded by WP_035567459.1.
- L-Aspartate + H2O + O2 → Hydrogen peroxide + Ammonium + Oxaloacetate in the cytosol. L-aspartate oxidase (EC 1.4.3.2), encoded by WP_016415513.1.
- L-Aspartate → Fumarate + Ammonium in the cytosol. L-aspartase (EC 4.3.1.1), encoded by WP_027947925.1.
- 4-Phospho-L-aspartate + H+ + Nicotinamide adenine dinucleotide phosphate - reduced → L-Aspartate 4-semialdehyde + Nicotinamide adenine dinucleotide phosphate + Phosphate in the cytosol. Aspartate semialdehyde dehydrogenase  irreversible (EC 1.2.1.11), encoded by WP_016415757.1.
- L-Asparagine + H2O → L-Aspartate + Ammonium in the periplasm. L-asparaginase (EC 3.5.1.38), encoded by WP_035567459.1.

Subsystem: Alanine and Aspartate Metabolism